MapMan bin: RNA biosynthesis > transcriptional regulation > transcriptional co-activator (BET/GTE)
Species: Utricularia gibba
Database: MapMan bin assignment (PLAZA 5.0)
Identifier: 15.5.52
Parent bin: RNA biosynthesis > transcriptional regulation

Genes assigned to this bin (8):
- unitig_0.g2271
- unitig_0.g891
- unitig_32.g10850
- unitig_52.g17398
- unitig_52.g17648
- unitig_61.g26046
- unitig_62.g23365
- unitig_748.g8305
